Protein lipoylation via endogenous pathway in Comamonas aquatica DA1877

Class: Protein modification. Proteins placed by automatic annotation (unreviewed entries).

Sub-pathway: protein N(6)-(lipoyl)lysine from octanoyl-[acyl-carrier-protein]
Step 1 of 2: lipoyl(octanoyl) transferase (EC 2.3.1.181). Genes: lipB (AX13_11905, A0A014Q605)
  octanoyl-[ACP] + L-lysyl-[protein] = N(6)-octanoyl-L-lysyl-[protein] + holo-[ACP] + H(+) [RHEA:17665]
Step 2 of 2: lipoyl synthase (EC 2.8.1.8). Genes: lipA (AX13_11900, A0A014MA28)
  [[Fe-S] cluster scaffold protein carrying a second [4Fe-4S](2+) cluster] + N(6)-octanoyl-L-lysyl-[protein] + 2 oxidized [2Fe-2S]-[ferredoxin] + 2 S-adenosyl-L-methionine + 4 H(+) = [[Fe-S] cluster scaffold protein] + N(6)-[(R)-dihydrolipoyl]-L-lysyl-[protein] + 4 Fe(3+) + 2 hydrogen sulfide + 2 5'-deoxyadenosine + 2 L-methionine + 2 reduced [2Fe-2S]-[ferredoxin] [RHEA:16585]
